Organism: Ostreococcus tauri. Proteins placed by automatic annotation (unreviewed entries).

Other members. Genes: OT_ostta02g01730 (Q01EJ0)

Pathway: 1-deoxy-D-xylulose 5-phosphate biosynthesis (metabolic intermediate biosynthesis) in Ostreococcus tauri.
